# Nutrient uptake > metal homeostasis > iron > regulation

Organism: Eucalyptus grandis
Source: MapMan bin assignment (PLAZA 5.0)

Nutrient uptake > metal homeostasis > iron > regulation > iron-binding sensor (HRZ/BRUTUS) (2):
LOC104453778 LOC104421763

Nutrient uptake > metal homeostasis > iron > regulation > signal transduction factor (PRI1) (3):
- LOC104424817 (transcription factor ILR3)
- LOC104450204 (transcription factor ILR3)
- LOC104456111 (transcription factor bHLH104)

Nutrient uptake > metal homeostasis > iron > regulation > IRT1-ubiquitin ligase (IDF1) (1):
- LOC104435991 (RING-H2 finger protein ATL56)

Nutrient uptake > metal homeostasis > iron > regulation > iron homeostasis regulator (POPEYE) (3):
LOC104419544, LOC104419656, LOC104453406

Nutrient uptake > metal homeostasis > iron > regulation > iron uptake regulator (FIT) (1):
LOC104434051

Nutrient uptake > metal homeostasis > iron > regulation > bHLH-Ib-class iron/copper homeostasis regulator (2):
- LOC104414395 (transcription factor ORG2)
- LOC104425363 (transcription factor ORG2)

Nutrient uptake > metal homeostasis > iron > regulation > bHLH-IVa-class iron homeostasis regulator (10):
Eucgr.H02398, LOC104414080, LOC104414081, LOC104414082, LOC104416928, LOC104416930, LOC104416931, LOC104416934, LOC104418401, LOC104420810

Identifier: 25.4.2.1
Parent bin: Nutrient uptake > metal homeostasis > iron
Child terms with annotated genes: Nutrient uptake > metal homeostasis > iron > regulation > iron-binding sensor (HRZ/BRUTUS) (2); Nutrient uptake > metal homeostasis > iron > regulation > signal transduction factor (PRI1) (3); Nutrient uptake > metal homeostasis > iron > regulation > IRT1-ubiquitin ligase (IDF1) (1); Nutrient uptake > metal homeostasis > iron > regulation > iron homeostasis regulator (POPEYE) (3); Nutrient uptake > metal homeostasis > iron > regulation > iron uptake regulator (FIT) (1); Nutrient uptake > metal homeostasis > iron > regulation > bHLH-Ib-class iron/copper homeostasis regulator (2); Nutrient uptake > metal homeostasis > iron > regulation > bHLH-IVa-class iron homeostasis regulator (10)
